Pathway: RNA polymerase - Flagellimonas rhodophyticola
KEGG pathway frh03020
Organism: Flagellimonas rhodophyticola (Prokaryotes > Bacteria > Bacteroidota > Flagellimonas)
The steps and any description are KEGG's general ones. This genome's genes are matched to them by orthology.
Only part of this genome's gene assignments is listed here.
Class: Genetic Information Processing > Transcription

Genes
rpoB (ACOKFG_08155): DNA-directed RNA polymerase subunit beta [K03043; EC 2.7.7.6]
rpoC (ACOKFG_08160): DNA-directed RNA polymerase subunit beta' [K03046; EC 2.7.7.6]
